Lipopolysaccharide biosynthesis in Leptotrichia buccalis C 1013 b
Subsystem of AGORA2 Leptotrichia buccalis C 1013 b, a genome-scale metabolic model of Leptotrichia buccalis C 1013 b, version 2.01. It holds 30 reactions and 15 genes.
Reactions are grouped by the subsystem they have in other AGORA2 strains.

reaction | equation | compartment | EC | gene rule | PMID
3-deoxy-D-manno-octulosonic-acid 8-phosphate synthease, reversible | D-Arabinose 5-phosphate + Water + Phosphoenolpyruvate ⇌ 3-Deoxy-D-manno-octulosonate 8-phosphate + hydrogenphosphate | cytoplasm | 2.5.1.55 | g.1972.peg.1852 | -
3-deoxy-manno-octulosonate-8-phosphatase | Water + 3-Deoxy-D-manno-octulosonate 8-phosphate → 3-Deoxy-D-manno-2-octulosonate + hydrogenphosphate | cytoplasm | 3.1.3.45 | g.1972.peg.195 | -
3-deoxy-manno-octulosonate cytidylyltransferase | CTP + 3-Deoxy-D-manno-2-octulosonate → CMP-3-deoxy-D-manno-octulosonate + Diphosphate | cytoplasm | 2.7.7.38 | g.1972.peg.1567 or g.1972.peg.1881 | -
3-deoxy-D-manno-octulosonic acid transferase | CMP-3-deoxy-D-manno-octulosonate + KDO-lipid IV(A) ⇌ CMP + proton + KDO(2)-lipid IV(A) | cytoplasm | 2.4.99.13 | g.1972.peg.2270 | -
Endotoxin Synthesis (lauroyl transferase) | Dodecanoyl-ACP (n-C12:0ACP) + KDO(2)-lipid IV(A) → acyl carrier protein + KDO(2)-lipid IV(A) with laurate | cytoplasm | 2.3.1.- | g.1972.peg.1817 or g.1972.peg.2006 | -
Endotoxin Synthesis (myristoyl transferase) | KDO(2)-lipid IV(A) with laurate + Myristoyl-ACP (n-C14:0ACP) → acyl carrier protein + KDO(2)-lipid (A) | cytoplasm | 2.3.1.- | - | -
heptosyltransferase I (LPS core synthesis) | ADP-L-glycero-D-manno-heptose + KDO(2)-lipid (A) → ADP + proton + heptosyl-kdo2-lipidA | cytoplasm | 2.4.1.- | - | -
heptosyltransferase II (LPS core synthesis) | ADP-L-glycero-D-manno-heptose + heptosyl-kdo2-lipidA → ADP + proton + heptosyl-heptosyl-kdo2-lipidA | cytoplasm | 2.4.1.- | g.1972.peg.1013 or g.1972.peg.1100 | -
LPS heptose kinase I (LPS core synthesis) | ATP + heptosyl-heptosyl-kdo2-lipidA → ADP + proton + phospho-heptosyl-heptosyl-kdo2-lipidA | cytoplasm | 2.7.1.166 | - | -
heptosyltransferase III (LPS core synthesis) | ADP-L-glycero-D-manno-heptose + phospho-heptosyl-heptosyl-kdo2-lipidA → ADP + proton + heptosyl-phospho-heptosyl-heptosyl-kdo2-lipidA | cytoplasm | 2.4.1.- | - | -
LPS heptose kinase II (LPS core synthesis) | ATP + heptosyl-phospho-heptosyl-heptosyl-kdo2-lipidA → ADP + proton + phospho-heptosyl-phospho-heptosyl-heptosyl-kdo2-lipidA | cytoplasm | 2.7.1.167 | - | -
3-deoxy-D-manno-octulosonic acid transferase III (LPS core biosynthesis) | CMP-3-deoxy-D-manno-octulosonate + phospho-heptosyl-phospho-heptosyl-heptosyl-kdo2-lipidA → CMP + proton + kdo-phospho-heptosyl-phospho-heptosyl-heptosyl-kdo2-lipidA | cytoplasm | 2.4.99.12 | - | -
rhamnosyltransferase I (LPS core biosynthesis) | dTDP-L-rhamnose + kdo-phospho-heptosyl-phospho-heptosyl-heptosyl-kdo2-lipidA → dTDP + proton + inner core oligosaccharide lipid A (E coli) | cytoplasm | 2.4.1.- | - | -
glucosyltransferase I (LPS core synthesis) | inner core oligosaccharide lipid A (E coli) + UDPglucose → glucosyl-inner core oligosaccharide lipid A + proton + UDP | cytoplasm | 2.4.1.- | - | -
galactosyltransferase I (LPS core synthesis) | glucosyl-inner core oligosaccharide lipid A + UDPglucose → galactosyl-glucosyl-inner core oligosaccharide lipid A + proton + UDP | cytoplasm | 2.4.1.- | - | -
glucosyltransferase II (LPS core synthesis) | galactosyl-glucosyl-inner core oligosaccharide lipid A + UDPglucose → glucosyl-galactosyl-glucosyl-inner core oligosaccharide lipid A + proton + UDP | cytoplasm | 2.4.1.- | - | -
glucosyltransferase III (LPS core synthesis) | glucosyl-galactosyl-glucosyl-inner core oligosaccharide lipid A + UDPglucose → glucosyl-glucosyl-galactosyl-glucosyl-inner core oligosaccharide lipid A + proton + UDP | cytoplasm | 2.4.1.- | - | -
heptosyltransferase IV (LPS core synthesis) | ADP-L-glycero-D-manno-heptose + glucosyl-glucosyl-galactosyl-glucosyl-inner core oligosaccharide lipid A → ADP + core oligosaccharide lipid A + proton | cytoplasm | 2.4.1.56 | - | -
3-deoxy-D-manno-octulosonic acid transferase | CMP-3-deoxy-D-manno-octulosonate + 2,3,23-Tetrakis(beta-hydroxymyristoyl)-D-glucosaminyl-1,6-beta-D-glucosamine 1,4-bisphosphate → CMP + proton + KDO-lipid IV(A) | cytoplasm | 2.4.99.12 | g.1972.peg.2270 | -
sedoheptulose 7-phosphate isomerase (reversible) | Sedoheptulose 7-phosphate ⇌ D-Glycero-D-manno-heptose 7-phosphate | cytoplasm | 5.3.1.- | - | -
D-glycero-D-manno-heptose 7-phosphate kinase | ATP + D-Glycero-D-manno-heptose 7-phosphate → ADP + D-Glycero-D-manno-heptose 1,7-bisphosphate + proton | cytoplasm | 2.7.1.167, 2.7.7.70 | - | -
D-glycero-D-manno-heptose 1,7-bisphosphate phosphatase | D-Glycero-D-manno-heptose 1,7-bisphosphate + Water → D-Glycero-D-manno-heptose 1-phosphate + hydrogenphosphate | cytoplasm | 3.1.3.82, 3.1.3.83 | g.1972.peg.1323 | -
D-glycero-D-manno-hepose 1-phosphate adenyltransferase | ATP + D-Glycero-D-manno-heptose 1-phosphate + proton → ADP-D-glycero-D-manno-heptose + Diphosphate | cytoplasm | 2.7.1.167, 2.7.7.70 | - | -
ADP-D-glycero-D-manno-heptose epimerase | ADP-D-glycero-D-manno-heptose → ADP-L-glycero-D-manno-heptose | cytoplasm | 5.1.3.20 | - | -
dTDP-4-dehydrorhamnose reductase, reversible | dTDP-4-dehydro-6-deoxy-L-mannose(2-) + proton + Nicotinamide adenine dinucleotide phosphate - reduced ⇌ dTDP-L-rhamnose + Nicotinamide adenine dinucleotide phosphate | cytoplasm | 1.1.1.133 | g.1972.peg.1819 or g.1972.peg.1819 | -
UDP-3-O-acetylglucosamine deacetylase | Water + UDP-3-O-(3-hydroxytetradecanoyl)-N-acetylglucosamine → Acetate + UDP-3-O-(3-hydroxytetradecanoyl)-D-glucosamine | cytoplasm | 3.5.1.108 | g.1972.peg.356 | -
UDP-3-O-(3-hydroxymyristoyl)glucosamine acyltransferase | (R)-3-Hydroxytetradecanoyl-[acyl-carrier protein] + UDP-3-O-(3-hydroxytetradecanoyl)-D-glucosamine → acyl carrier protein + proton + UDP-2,3-bis(3-hydroxytetradecanoyl)glucosamine | cytoplasm | 2.3.1.191 | g.1972.peg.450 | -
Lipid A disaccaride synthase | 2,3-Bis(3-hydroxytetradecanoyl)-beta-D-glucosaminyl 1-phosphate + UDP-2,3-bis(3-hydroxytetradecanoyl)glucosamine → proton + Lipid A Disaccharide + UDP | cytoplasm | 2.4.1.182 | g.1972.peg.798 | -
Tetraacyldisaccharide 4kinase | ATP + Lipid A Disaccharide → ADP + proton + 2,3,23-Tetrakis(beta-hydroxymyristoyl)-D-glucosaminyl-1,6-beta-D-glucosamine 1,4-bisphosphate | cytoplasm | 2.7.1.130 | g.1972.peg.1510 | -
UDP-sugar hydrolase | Water + UDP-2,3-bis(3-hydroxytetradecanoyl)glucosamine → 2 proton + 2,3-Bis(3-hydroxytetradecanoyl)-beta-D-glucosaminyl 1-phosphate + UMP | cytoplasm | 3.6.1.45 | - | -

Genes: g.1972.peg.2270, g.1972.peg.1817, g.1972.peg.2006, g.1972.peg.1323, g.1972.peg.1013, g.1972.peg.1100, g.1972.peg.1567, g.1972.peg.1881, g.1972.peg.195, g.1972.peg.1852, g.1972.peg.798, g.1972.peg.1819, g.1972.peg.1510, g.1972.peg.450, g.1972.peg.356